Organism: Ceratophyllum demersum
Source: MapMan bin assignment (PLAZA 5.0)

Genes assigned to this bin (1):
- CDE02G0576

MapMan bin: RNA processing > pre-mRNA splicing > U12-type-intron-specific minor spliceosome > U11 small nuclear ribonucleoprotein particle (snRNP) > protein factor (U11-35K)
Identifier: 16.2.4.1.1
Parent bin: RNA processing > pre-mRNA splicing > U12-type-intron-specific minor spliceosome > U11 small nuclear ribonucleoprotein particle (snRNP)
